Glycolysis / Gluconeogenesis - Terriglobus albidus
KEGG pathway talb00010
Organism: Terriglobus albidus (Prokaryotes > Bacteria > Acidobacteriota > Terriglobus)
The steps and any description are KEGG's general ones. This genome's genes are matched to them by orthology.
Class: Metabolism > Carbohydrate metabolism

Glycolysis is the process of converting glucose into pyruvate and generating small amounts of ATP (energy) and NADH (reducing power). It is a central pathway that produces important precursor metabolites: six-carbon compounds of glucose-6P and fructose-6P and three-carbon compounds of glycerone-P, glyceraldehyde-3P, glycerate-3P, phosphoenolpyruvate, and pyruvate. Acetyl-CoA, another important precursor metabolite, is produced by oxidative decarboxylation of pyruvate. When the enzyme genes of this pathway are examined in completely sequenced genomes, the reaction steps of three-carbon compounds from glycerone-P to pyruvate form a conserved core module, which is found in almost all organisms and which sometimes contains operon structures in bacterial genomes. Gluconeogenesis is a synthesis pathway of glucose from noncarbohydrate precursors. It is essentially a reversal of glycolysis with minor variations of alternative paths.

Glycolysis, core module involving three-carbon compounds (module M00002, complete in this genome)
Step 1: Glycerone phosphate <=> D-Glyceraldehyde 3-phosphate. D-Glyceraldehyde 3-phosphate <=> Glycerone phosphate (R01015, EC 5.3.1.1). Catalysed by triosephosphate isomerase (TIM): FTW19_14910.
Step 2: D-Glyceraldehyde 3-phosphate <=> 3-Phospho-D-glyceroyl phosphate. D-Glyceraldehyde 3-phosphate + Orthophosphate + NAD+ <=> 3-Phospho-D-glyceroyl phosphate + NADH + H+ (R01061, EC 1.2.1.12). Catalysed by glyceraldehyde 3-phosphate dehydrogenase (phosphorylating): gap (FTW19_14885).
Step 3: 3-Phospho-D-glyceroyl phosphate <=> 3-Phospho-D-glycerate. ATP + 3-Phospho-D-glycerate <=> ADP + 3-Phospho-D-glyceroyl phosphate (R01512, EC 2.7.2.3). Catalysed by phosphoglycerate kinase: FTW19_14900.
Step 4: 3-Phospho-D-glycerate <=> 2-Phospho-D-glycerate. 2-Phospho-D-glycerate <=> 3-Phospho-D-glycerate (R01518, EC 5.4.2.12). Catalysed by 2,3-bisphosphoglycerate-independent phosphoglycerate mutase: FTW19_11335.
Step 5: 2-Phospho-D-glycerate <=> Phosphoenolpyruvate. 2-Phospho-D-glycerate <=> Phosphoenolpyruvate + H2O (R00658, EC 4.2.1.11). Catalysed by enolase 1/2/3: eno (FTW19_11330).
Step 6: Phosphoenolpyruvate => Pyruvate. ATP + Pyruvate <=> ADP + Phosphoenolpyruvate (R00200, EC 2.7.1.40). Catalysed by pyruvate kinase: pyk (FTW19_12230).

Pyruvate oxidation, pyruvate => acetyl-CoA (module M00307, complete in this genome)
Step 1: Pyruvate + Thiamin diphosphate => 2-(alpha-Hydroxyethyl)thiamine diphosphate. Pyruvate + Thiamin diphosphate <=> 2-(alpha-Hydroxyethyl)thiamine diphosphate + CO2 (R00014, EC 1.2.4.1). Catalysed by pyruvate dehydrogenase E1 component: aceE (FTW19_16910).
Step 2: 2-(alpha-Hydroxyethyl)thiamine diphosphate + Enzyme N6-(lipoyl)lysine <=> [Dihydrolipoyllysine-residue acetyltransferase] S-acetyldihydrolipoyllysine + Thiamin diphosphate (R03270, EC 1.2.4.1). Catalysed by pyruvate dehydrogenase E1 component: aceE.
Step 3: [Dihydrolipoyllysine-residue acetyltransferase] S-acetyldihydrolipoyllysine <=> Acetyl-CoA + Enzyme N6-(dihydrolipoyl)lysine. Acetyl-CoA + Enzyme N6-(dihydrolipoyl)lysine <=> CoA + [Dihydrolipoyllysine-residue acetyltransferase] S-acetyldihydrolipoyllysine (R02569, EC 2.3.1.12). Catalysed by pyruvate dehydrogenase E2 component (dihydrolipoyllysine-residue acetyltransferase): FTW19_03305.
* Alternative to steps 1-3: Pyruvate => Acetyl-CoA. Pyruvate + CoA + NAD+ <=> Acetyl-CoA + CO2 + NADH + H+ (R00209, EC 1.2.1.104). Catalysed by pyruvate dehydrogenase E1 component: aceE; dihydrolipoyl dehydrogenase: lpdA (FTW19_03295); pyruvate dehydrogenase E2 component (dihydrolipoyllysine-residue acetyltransferase): FTW19_03305.
Step 4: Enzyme N6-(dihydrolipoyl)lysine <=> Enzyme N6-(lipoyl)lysine. Enzyme N6-(dihydrolipoyl)lysine + NAD+ <=> Enzyme N6-(lipoyl)lysine + NADH + H+ (R07618, EC 1.8.1.4). Catalysed by dihydrolipoyl dehydrogenase: lpdA.

Glycolysis (Embden-Meyerhof pathway), glucose => pyruvate (module M00001, partly present)
Step 1: alpha-D-Glucose => alpha-D-Glucose 6-phosphate. ATP + alpha-D-Glucose <=> ADP + alpha-D-Glucose 6-phosphate (R01786, EC 2.7.1.2). Catalysed by glucokinase: FTW19_04565, glk (FTW19_07085). Alternatively: Polyphosphate + alpha-D-Glucose <=> Polyphosphate + alpha-D-Glucose 6-phosphate (R02189, EC 2.7.1.63). Catalysed by polyphosphate glucokinase: FTW19_01315.
Step 2: alpha-D-Glucose 6-phosphate <=> D-Fructose 6-phosphate (R13199, EC 5.3.1.9). Catalysed by glucose-6-phosphate isomerase: FTW19_18195.
Step 3: D-Fructose 6-phosphate => D-Fructose 1,6-bisphosphate. ATP + D-Fructose 6-phosphate <=> ADP + D-Fructose 1,6-bisphosphate (R00756, EC 2.7.1.11). Catalysed by ATP-dependent phosphofructokinase / diphosphate-dependent phosphofructokinase: FTW19_03850.
Step 4: D-Fructose 1,6-bisphosphate <=> Glycerone phosphate + D-Glyceraldehyde 3-phosphate. Reaction R01068. No gene is listed for this step.
Step 5: Glycerone phosphate <=> D-Glyceraldehyde 3-phosphate. Reaction R01015 (FTW19_14910), as in step 1 of module M00002.
Step 6: D-Glyceraldehyde 3-phosphate <=> 3-Phospho-D-glyceroyl phosphate. Reaction R01061 (gap), as in step 2 of module M00002.
Step 7: 3-Phospho-D-glyceroyl phosphate <=> 3-Phospho-D-glycerate. Reaction R01512 (FTW19_14900), as in step 3 of module M00002.
Step 8: 3-Phospho-D-glycerate <=> 2-Phospho-D-glycerate. Reaction R01518 (FTW19_11335), as in step 4 of module M00002.
Step 9: 2-Phospho-D-glycerate <=> Phosphoenolpyruvate. Reaction R00658 (eno), as in step 5 of module M00002.
Step 10: Phosphoenolpyruvate => Pyruvate. Reaction R00200 (pyk), as in step 6 of module M00002.

Gluconeogenesis, oxaloacetate => fructose-6P (module M00003, partly present)
Step 1: Oxaloacetate => Phosphoenolpyruvate. GTP + Oxaloacetate <=> GDP + Phosphoenolpyruvate + CO2 (R00431, EC 4.1.1.32). Catalysed by phosphoenolpyruvate carboxykinase (GTP): FTW19_10035. Alternatively: ITP + Oxaloacetate <=> IDP + Phosphoenolpyruvate + CO2 (R00726, EC 4.1.1.32). Catalysed by phosphoenolpyruvate carboxykinase (GTP): FTW19_10035.
Step 2: Phosphoenolpyruvate <=> 2-Phospho-D-glycerate. Reaction R00658 (eno), as in step 5 of module M00002.
Step 3: 2-Phospho-D-glycerate <=> 3-Phospho-D-glycerate. Reaction R01518 (FTW19_11335), as in step 4 of module M00002.
Step 4: 3-Phospho-D-glycerate <=> 3-Phospho-D-glyceroyl phosphate. Reaction R01512 (FTW19_14900), as in step 3 of module M00002.
Step 5: 3-Phospho-D-glyceroyl phosphate <=> D-Glyceraldehyde 3-phosphate. Reaction R01061 (gap), as in step 2 of module M00002.
Step 6: D-Glyceraldehyde 3-phosphate <=> Glycerone phosphate. Reaction R01015 (FTW19_14910), as in step 1 of module M00002.
Step 7: Glycerone phosphate + D-Glyceraldehyde 3-phosphate <=> D-Fructose 1,6-bisphosphate. Reaction R01068. No gene is listed for this step.
Step 8: D-Fructose 1,6-bisphosphate => D-Fructose 6-phosphate. D-Fructose 1,6-bisphosphate + H2O <=> D-Fructose 6-phosphate + Orthophosphate (R00762, EC 3.1.3.11). Catalysed by fructose-1,6-bisphosphatase I: FTW19_24340.

Further reactions
* alpha-D-Glucose <=> beta-D-Glucose (R01602, EC 5.1.3.3). Catalysed by aldose 1-epimerase: FTW19_11000, FTW19_12615, FTW19_13570, FTW19_24220.
* beta-D-Glucose => beta-D-Glucose 6-phosphate. ATP + beta-D-Glucose <=> ADP + beta-D-Glucose 6-phosphate (R01600, EC 2.7.1.2). Catalysed by glucokinase: FTW19_04565, glk.
* beta-D-Glucose => beta-D-Glucose 6-phosphate. Polyphosphate + beta-D-Glucose <=> Polyphosphate + beta-D-Glucose 6-phosphate (R02187, EC 2.7.1.63). Catalysed by polyphosphate glucokinase: FTW19_01315.
* alpha-D-Glucose 6-phosphate <=> beta-D-Glucose 6-phosphate (R02739, EC 5.3.1.9). Catalysed by glucose-6-phosphate isomerase: FTW19_18195.
* alpha-D-Glucose 6-phosphate <=> beta-D-Fructose 6-phosphate (R02740, EC 5.3.1.9). Catalysed by glucose-6-phosphate isomerase: FTW19_18195.
* D-Fructose 6-phosphate <=> D-Fructose 1,6-bisphosphate. Diphosphate + D-Fructose 6-phosphate <=> Orthophosphate + D-Fructose 1,6-bisphosphate (R00764, EC 2.7.1.90). Catalysed by ATP-dependent phosphofructokinase / diphosphate-dependent phosphofructokinase: FTW19_03850.
* Acetate => Acetyl-CoA. ATP + Acetate + CoA <=> AMP + Diphosphate + Acetyl-CoA (R00235, EC 6.2.1.1). Catalysed by acetyl-CoA synthetase: acs (FTW19_08530).
* Acetaldehyde <=> Acetate. Acetaldehyde + NADP+ + H2O <=> Acetate + NADPH + H+ (R00711, EC 1.2.1.-). Catalysed by aldehyde dehydrogenase: FTW19_24050.
* Ethanol <=> Acetaldehyde. Ethanol + NADP+ <=> Acetaldehyde + NADPH + H+ (R00746, EC 1.1.1.2). Catalysed by alcohol dehydrogenase (NADP+): FTW19_07275.
* Ethanol <=> Acetaldehyde. Ethanol + NAD+ <=> Acetaldehyde + NADH + H+ (R00754, EC 1.1.1.1). Catalysed by alcohol dehydrogenase, propanol-preferring: FTW19_11850, FTW19_17390, adhP (FTW19_21140).
* D-Glucose 1-phosphate <=> alpha-D-Glucose 6-phosphate (R00959, EC 5.4.2.2). Catalysed by phosphoglucomutase: FTW19_11415.
* Salicin 6-phosphate => beta-D-Glucose 6-phosphate. Salicin 6-phosphate + H2O <=> Salicyl alcohol + beta-D-Glucose 6-phosphate (R05134, EC 3.2.1.86). Catalysed by 6-phospho-beta-glucosidase: FTW19_09985.
* Arbutin 6-phosphate => beta-D-Glucose 6-phosphate. Arbutin 6-phosphate + H2O <=> Hydroquinone + beta-D-Glucose 6-phosphate (R05133, EC 3.2.1.86). Catalysed by 6-phospho-beta-glucosidase: FTW19_09985.
* Ethanol <=> Acetaldehyde. Ethanol + 2 Ferricytochrome c <=> 2 Ferrocytochrome c + Acetaldehyde + 2 H+ (R05198, EC 1.1.2.8). Catalysed by alcohol dehydrogenase (cytochrome c): FTW19_08070, FTW19_09105, FTW19_10125, FTW19_13720, FTW19_14405.

Modules complete in this genome
* Glycolysis, core module involving three-carbon compounds (M00002)
* Pyruvate oxidation, pyruvate => acetyl-CoA (M00307)
